Organism: Lutzomyia longipalpis. Proteins placed by automatic annotation (unreviewed entries).

Member: purine-nucleoside phosphorylase (EC 2.4.2.1). Genes: LLOJ007053 (A0A1B0CQA4)
  inosine + phosphate = alpha-D-ribose 1-phosphate + hypoxanthine [RHEA:27646]
  guanosine + phosphate = alpha-D-ribose 1-phosphate + guanine [RHEA:13233]
  2'-deoxyguanosine + phosphate = 2-deoxy-alpha-D-ribose 1-phosphate + guanine [RHEA:27738]
  2'-deoxyinosine + phosphate = 2-deoxy-alpha-D-ribose 1-phosphate + hypoxanthine [RHEA:27750]

Pathway: purine nucleoside salvage (purine metabolism) in Lutzomyia longipalpis.
